Organism: Actinobacillus ureae ATCC 25976. Proteins placed by automatic annotation (unreviewed entries).

Member: 6-carboxytetrahydropterin synthase (EC 4.1.2.50). Genes: queD (HMPREF0027_1730, E8KIR3)
  7,8-dihydroneopterin 3'-triphosphate + H2O = 6-carboxy-5,6,7,8-tetrahydropterin + triphosphate + acetaldehyde + 2 H(+) [RHEA:27966]
Member: 7-carboxy-7-deazaguanine synthase (EC 4.3.99.3). Genes: queE (HMPREF0027_1731, E8KIR4)
  6-carboxy-5,6,7,8-tetrahydropterin + H(+) = 7-carboxy-7-carbaguanine + NH4(+) [RHEA:27974]
Member: 7-cyano-7-deazaguanine synthase (EC 6.3.4.20). Genes: queC (HMPREF0027_1729, E8KIR2)
  7-carboxy-7-carbaguanine + NH4(+) + 2 ATP = 7-cyano-7-carbaguanine + 2 AMP + 2 diphosphate + 2 H(+) [RHEA:27982]

Pathway: 7-cyano-7-deazaguanine biosynthesis (purine metabolism) in Actinobacillus ureae ATCC 25976.
